Other glycan degradation - Dipodomys ordii (Ord's kangaroo rat)
KEGG pathway dord00511
Organism: Dipodomys ordii (Ord's kangaroo rat) (Eukaryotes > Animals > Mammals > Rodents)
The steps and any description are KEGG's general ones. This genome's genes are matched to them by orthology.
Class: Metabolism > Glycan biosynthesis and metabolism

[Genes]
  Neu1 (105999824): sialidase-1 [K01186; EC 3.2.1.18]
  Man2c1 (105982362): alpha-mannosidase 2C1 [K01191; EC 3.2.1.24]
  Manba (105991164): beta-mannosidase [K01192; EC 3.2.1.25]
  Gba1 (105984926): glucosylceramidase [K01201; EC 3.2.1.45]
  Fuca2 (105993668): plasma alpha-L-fucosidase [K01206; EC 3.2.1.51]
  Fuca1 (105999772): tissue alpha-L-fucosidase [K01206; EC 3.2.1.51]
  Engase (106000964): cytosolic endo-beta-N-acetylglucosaminidase isoform X1 [K01227; EC 3.2.1.96]
  Aga (105992880): N(4)-(beta-N-acetylglucosaminyl)-L-asparaginase [K01444; EC 3.5.1.26]
  Glb1 (105994858): LOW QUALITY PROTEIN: beta-galactosidase [K12309; EC 3.2.1.23]
  105999103: lysosomal alpha-mannosidase-like [K12311; EC 3.2.1.24]
  Man2b1 (105999216): lysosomal alpha-mannosidase [K12311; EC 3.2.1.24]
  Man2b2 (105991286): epididymis-specific alpha-mannosidase [K12312; EC 3.2.1.24]
  Neu3 (105983992): sialidase-3 [K12357; EC 3.2.1.18]
  Neu2 (105990170): sialidase-2 [K12357; EC 3.2.1.18]
  Neu4 (105998825): sialidase-4 [K12357; EC 3.2.1.18]
  Hexa (105982524): beta-hexosaminidase subunit alpha [K12373; EC 3.2.1.52]
  Hexb (105992375): beta-hexosaminidase subunit beta [K12373; EC 3.2.1.52]
  Hexd (105998429): hexosaminidase D isoform X1 [K14459; EC 3.2.1.52]
  Gba2 (105993371): non-lysosomal glucosylceramidase [K17108; EC 3.2.1.45]
